A KEGG organism pathway
Organism: Thermococcus chitonophagus (Prokaryotes > Archaea > Methanobacteriota > Thermococcus)
Derived from the reference map by orthology, which does not show that the pathway is active here.

[Reaction sequence 1 (genes listed for only part of it)]
1) GTP => 2,5-Diamino-6-(5-phospho-D-ribosylamino)pyrimidin-4(3H)-one. GTP + 4 H2O <=> Formate + 2,5-Diamino-6-(5-phospho-D-ribosylamino)pyrimidin-4(3H)-one + 2 Orthophosphate (R00425, EC 3.5.4.25). Catalysed by 3,4-dihydroxy 2-butanone 4-phosphate synthase / GTP cyclohydrolase II: CHITON_0148.
2) 2,5-Diamino-6-(5-phospho-D-ribosylamino)pyrimidin-4(3H)-one => 5-Amino-6-(5'-phosphoribosylamino)uracil. 2,5-Diamino-6-(5-phospho-D-ribosylamino)pyrimidin-4(3H)-one + H2O <=> 5-Amino-6-(5'-phosphoribosylamino)uracil + Ammonia (R03459, EC 3.5.4.26). Catalysed by diaminohydroxyphosphoribosylaminopyrimidine deaminase / 5-amino-6-(5-phosphoribosylamino)uracil reductase: CHITON_0138.
3) 5-Amino-6-(5'-phosphoribosylamino)uracil => 5-Amino-6-(5'-phospho-D-ribitylamino)uracil. 5-Amino-6-(5'-phospho-D-ribitylamino)uracil + NADP+ <=> 5-Amino-6-(5'-phosphoribosylamino)uracil + NADPH + H+ (R03458, EC 1.1.1.193). Catalysed by diaminohydroxyphosphoribosylaminopyrimidine deaminase / 5-amino-6-(5-phosphoribosylamino)uracil reductase: CHITON_0138.
4) 5-Amino-6-(5'-phospho-D-ribitylamino)uracil => 5-Amino-6-(1-D-ribitylamino)uracil. Reaction R07280. No gene is listed for this step.
5) New starting compound: D-Ribulose 5-phosphate => L-3,4-Dihydroxybutan-2-one 4-phosphate. D-Ribulose 5-phosphate <=> L-3,4-Dihydroxybutan-2-one 4-phosphate + Formate (R07281, EC 4.1.99.12). Catalysed by 3,4-dihydroxy 2-butanone 4-phosphate synthase / GTP cyclohydrolase II: CHITON_0148.
6) 5-Amino-6-(1-D-ribitylamino)uracil + L-3,4-Dihydroxybutan-2-one 4-phosphate => 6,7-Dimethyl-8-(D-ribityl)lumazine. 5-Amino-6-(1-D-ribitylamino)uracil + L-3,4-Dihydroxybutan-2-one 4-phosphate <=> 6,7-Dimethyl-8-(D-ribityl)lumazine + 2 H2O + Orthophosphate (R04457, EC 2.5.1.78). Catalysed by 6,7-dimethyl-8-ribityllumazine synthase: CHITON_0147.
7) 6,7-Dimethyl-8-(D-ribityl)lumazine => Riboflavin. 2 6,7-Dimethyl-8-(D-ribityl)lumazine <=> Riboflavin + 5-Amino-6-(1-D-ribitylamino)uracil (R00066, EC 2.5.1.9). Catalysed by riboflavin synthase: CHITON_0137.
8) Riboflavin => FMN. Reaction R00549. No gene is listed for this step.
9) FMN => FAD. ATP + FMN <=> Diphosphate + FAD (R00161, EC 2.7.7.2). Catalysed by FAD synthetase: CHITON_1125.

[Further reactions]
Riboflavin => FMN. CTP + Riboflavin <=> CDP + FMN (R08574, EC 2.7.1.161). Catalysed by riboflavin kinase, archaea type: CHITON_0649.
Dimethylallyl phosphate + Reduced FMN => Prenylated FMNH2. Dimethylallyl phosphate + Reduced FMN <=> Prenylated FMNH2 + Orthophosphate (R11225, EC 2.5.1.129). Catalysed by flavin prenyltransferase: CHITON_0976.
Prenol => Dimethylallyl phosphate. Prenol + ATP <=> Dimethylallyl phosphate + ADP (R12897, EC 2.7.1.-). Catalysed by hydroxyethylthiazole kinase: CHITON_1449.

[Compounds on the reference map, across all species]
FAD; GTP; FMN; D-Ribulose 5-phosphate; Dimethylallyl diphosphate; Riboflavin; Ribitol; Reduced riboflavin; 5-Amino-6-(5'-phosphoribosylamino)uracil; 2,5-Diamino-6-(5-phospho-D-ribosylamino)pyrimidin-4(3H)-one; FADH2; Prenol; Lumichrome; Reduced FMN; Dimethylbenzimidazole; 6,7-Dimethyl-8-(D-ribityl)lumazine; 5-Amino-6-(5'-phospho-D-ribitylamino)uracil; 5-Amino-6-(1-D-ribitylamino)uracil; 7-Hydroxy-6-methyl-8-ribityllumazine; L-3,4-Dihydroxybutan-2-one 4-phosphate; 2-Amino-5-formylamino-6-(5-phospho-D-ribosylamino)pyrimidin-4(3H)-one; 2,5-Diamino-6-(5-phospho-D-ribitylamino)pyrimidin-4(3H)-one; Dimethylallyl phosphate; Prenylated FMNH2

The pathway described above: Riboflavin metabolism - Thermococcus chitonophagus
KEGG pathway tch00740
Class: Metabolism > Metabolism of cofactors and vitamins

[Related pathways]
Pentose phosphate pathway; Pentose and glucuronate interconversions; Purine metabolism; Porphyrin metabolism; Terpenoid backbone biosynthesis
